Organism: Vidua chalybeata. Proteins placed by automatic annotation (unreviewed entries).

Sub-pathway: sn-glycerol 3-phosphate from glycerol
Step 1 of 1: glycerol kinase (EC 2.7.1.30). Genes: Gk_0 (VIDCHA_R04769, A0A851K3M4)
  glycerol + ATP = sn-glycerol 3-phosphate + ADP + H(+) [RHEA:21644]

Not placed at a step:
Other members. Genes: Gk_1 (VIDCHA_R12514, A0A851KAR6), Gk_2 (VIDCHA_R03011, A0A851KD72)

Pathway: glycerol degradation via glycerol kinase pathway (polyol metabolism) in Vidua chalybeata.
